MapMan bin: DNA damage response > base excision repair (BER) > DNA repair protein (XRCC1)
Species: Amborella trichopoda
Database: MapMan bin assignment (PLAZA 5.0)
Identifier: 14.5.7
Parent bin: DNA damage response > base excision repair (BER)

Genes assigned to this bin (1):
- ATR0037G063
